# Protein biosynthesis > ribosome biogenesis > large ribosomal subunit (LSU) > LSU proteome > component RPL8

Organism: Durio zibethinus
Source: MapMan bin assignment (PLAZA 5.0)

Genes assigned to this bin (5):
Duzib264G0480, Duzib235G0995, Duzib147G1663, Duzib235G0304, Duzib187G0739

Identifier: 17.1.2.1.7
Parent bin: Protein biosynthesis > ribosome biogenesis > large ribosomal subunit (LSU) > LSU proteome
